Murein Recycling in Microvirgula aerodenitrificans DSM 15089
Subsystem of EMBL GEMs Microvirgula aerodenitrificans DSM 15089, a genome-scale metabolic model of Microvirgula aerodenitrificans DSM 15089. It holds 27 reactions and 21 genes.
The model file names no subsystems; reactions are grouped by the subsystem or pathway that their identifiers have in BiGG, VMH, KEGG or MetaCyc, so a group may be only a fragment of its pathway.

1. L-alanyl-gamma-L-glutamate peptidase, EC 3.4.13.18
   L-alanine-L-glutamate + H2O -> L-Alanine + L-Glutamate  (cytosol)
   Genes: WP_028499391.1

2. Murein D,D-endopeptidase (murein5px4p) (periplasm)
   H2O + Two disacharide linked murein units, pentapeptide crosslinked tetrapeptide (A2pm->D-ala) (middle of chain) -> Two linked disacharide pentapeptide and tetrapeptide murein units (uncrosslinked, middle of chain)  (periplasm)
   Genes: WP_028497800.1 or WP_084299793.1

3. Murein D,D-endopeptidase (murein4px4px4p) (periplasm)
   H2O + Three disacharide linked murein units (tetrapeptide crosslinked tetrapeptide (A2pm->D-ala) & tetrapeptide corsslinked tetrapeptide (A2pm->D-ala)) (middle of chain) -> Three disacharide linked murein units (tetrapeptide crosslinked tetrapeptide (A2pm->D-ala), one uncrosslinked tetrapaptide) (middle of chain)  (periplasm)
   Genes: WP_028497800.1 or WP_084299793.1

4. Murein lytic transglycosylase (murein4px4p4p) (periplasm)
   Three disacharide linked murein units (tetrapeptide crosslinked tetrapeptide (A2pm->D-ala), one uncrosslinked tetrapaptide) (middle of chain) -> N-Acetyl-D-glucosamine(anhydrous)N-Acetylmuramyl-tetrapeptide + Two disacharide linked murein units, tetrapeptide corsslinked tetrapeptide (A2pm->D-ala) (middle of chain)  (periplasm)
   Genes: WP_028497689.1 or WP_028498779.1 or WP_028500341.1 or WP_051528898.1 or WP_051528940.1 or WP_051528991.1

5. N-Acetyl-D-glucosamine(anhydrous)N-Acetylmuramyl-tetrapeptide amidase (periplasm)
   N-Acetyl-D-glucosamine(anhydrous)N-Acetylmuramyl-tetrapeptide + H2O -> L-alanine-D-glutamate-meso-2,6-diaminoheptanedioate-D-alanine + N-Acetyl-D-glucosamine(anhydrous)N-Acetylmuramic acid  (periplasm)
   Genes: WP_028497611.1

6. GlcNAc-anhMurNAc transport in via proton symport (periplasm)
   N-Acetyl-D-glucosamine(anhydrous)N-Acetylmuramic acid [periplasm] + H+ [periplasm] -> N-Acetyl-D-glucosamine(anhydrous)N-Acetylmuramic acid [cytosol] + H+ [cytosol]
   Genes: WP_028499306.1

7. N-Acetyl-D-glucosamine(anhydrous)N-Acetylmuramyl beta -1,4-N-acetylglucosaminidase
   N-Acetyl-D-glucosamine(anhydrous)N-Acetylmuramic acid + H2O -> N-Acetyl-D-glucosamine + 1,6-anhydrous-N-Acetylmuramate  (cytosol)
   Genes: WP_028498843.1

8. N-acetylglucosamine kinase, EC 2.7.1.59
   N-Acetyl-D-glucosamine + ATP -> N-Acetyl-D-glucosamine 6-phosphate + ADP + H+  (cytosol)

9. 1,6-anhydrous-N-Acetylmuramate kinase
   1,6-anhydrous-N-Acetylmuramate + ATP + H2O -> N-acetylmuramate 6-phosphate + ADP + H+  (cytosol)
   Genes: WP_028498233.1

10. GlcNAc-anhMurNAc tetrapeptide transport in via proton symport (periplasm)
   N-Acetyl-D-glucosamine(anhydrous)N-Acetylmuramyl-tetrapeptide [periplasm] + H+ [periplasm] -> N-Acetyl-D-glucosamine(anhydrous)N-Acetylmuramyl-tetrapeptide [cytosol] + H+ [cytosol]
   Genes: WP_028499306.1

11. N-Acetyl-D-glucosamine(anhydrous)N-Acetylmuramyl-tetrapeptide amidase
   N-Acetyl-D-glucosamine(anhydrous)N-Acetylmuramyl-tetrapeptide + H2O -> L-alanine-D-glutamate-meso-2,6-diaminoheptanedioate-D-alanine + N-Acetyl-D-glucosamine(anhydrous)N-Acetylmuramic acid  (cytosol)
   Genes: WP_036386091.1

12. UDP-N-acetylmuramate:L-alanyl-gamma-D-glutamyl-meso-diaminopimelate-D-alanine ligase
   L-alanine-D-glutamate-meso-2,6-diaminoheptanedioate-D-alanine + ATP + UDP-N-acetylmuramate -> ADP + H+ + Phosphate + UDP-N-acetylmuramoyl-L-alanyl-D-gamma-glutamyl-meso-2,6-diaminopimelate-D-alanine  (cytosol)
   Genes: WP_028500568.1

13. UDP-N-acetylmuramoyl-L-alanyl-D-gamma-glutamyl-meso-2,6-diaminopimelate-D-alanine L,D-carboxypeptidase
   H2O + UDP-N-acetylmuramoyl-L-alanyl-D-gamma-glutamyl-meso-2,6-diaminopimelate-D-alanine -> D-Alanine + UDP-N-acetylmuramoyl-L-alanyl-D-gamma-glutamyl-meso-2,6-diaminopimelate  (cytosol)

14. N-Acetyl-D-glucosamine(anhydrous)N-Acetylmuramyl-tetrapeptide beta -1,4-N-acetylglucosaminidase
   N-Acetyl-D-glucosamine(anhydrous)N-Acetylmuramyl-tetrapeptide + H2O -> N-Acetyl-D-glucosamine + 1,6-anhydrous-N-Acetylmuramyl-tetrapeptide  (cytosol)
   Genes: WP_028498843.1

15. Anhydrous-N-Acetylmuramyl-tetrapeptide amidase
   1,6-anhydrous-N-Acetylmuramyl-tetrapeptide + H2O -> L-alanine-D-glutamate-meso-2,6-diaminoheptanedioate-D-alanine + 1,6-anhydrous-N-Acetylmuramate  (cytosol)
   Genes: WP_036386091.1

16. Murein D,D-endopeptidase (murein4px4p) (periplasm)
   H2O + Two disacharide linked murein units, tetrapeptide corsslinked tetrapeptide (A2pm->D-ala) (middle of chain) -> Two linked disacharide tetrapeptide murein units (uncrosslinked, middle of chain)  (periplasm)
   Genes: WP_028497800.1 or WP_084299793.1

17. Murein lytic transglycosylase (murein4p4p) (periplasm)
   Two linked disacharide tetrapeptide murein units (uncrosslinked, middle of chain) -> 2 N-Acetyl-D-glucosamine(anhydrous)N-Acetylmuramyl-tetrapeptide  (periplasm)
   Genes: WP_028497689.1 or WP_028498779.1 or WP_028500341.1 or WP_051528898.1 or WP_051528940.1 or WP_051528991.1

18. Murein L,D-endopeptidase (murein3px3p) (periplasm)
   H2O + Two disacharide linked murein units, tripeptide crosslinked tripeptide (A2pm->A2pm) (middle of chain) -> Two linked disacharide tripeptide murein units (uncrosslinked, middle of chain)  (periplasm)
   Genes: WP_028498234.1 or WP_028498458.1 or WP_028498459.1 or WP_028499434.1 or WP_028500581.1 or WP_051528994.1

19. Murein lytic transglycosylase (murein3p3p) (periplasm)
   Two linked disacharide tripeptide murein units (uncrosslinked, middle of chain) -> 2 N-Acetyl-D-glucosamine(anhydrous)N-Acetylmuramyl-tripeptide  (periplasm)
   Genes: WP_028497689.1 or WP_028498779.1 or WP_028500341.1 or WP_051528898.1 or WP_051528940.1 or WP_051528991.1

20. N-Acetyl-D-glucosamine(anhydrous)N-Acetylmuramyl-tripeptide amidase (periplasm)
   N-Acetyl-D-glucosamine(anhydrous)N-Acetylmuramyl-tripeptide + H2O -> L-alanine-D-glutamate-meso-2,6-diaminoheptanedioate + N-Acetyl-D-glucosamine(anhydrous)N-Acetylmuramic acid  (periplasm)
   Genes: WP_028497611.1

21. GlcNAc-anhMurNAc tripeptide transport in via proton symport (periplasm)
   N-Acetyl-D-glucosamine(anhydrous)N-Acetylmuramyl-tripeptide [periplasm] + H+ [periplasm] -> N-Acetyl-D-glucosamine(anhydrous)N-Acetylmuramyl-tripeptide [cytosol] + H+ [cytosol]
   Genes: WP_028499306.1

22. N-Acetyl-D-glucosamine(anhydrous)N-Acetylmuramyl-tripeptide amidase
   N-Acetyl-D-glucosamine(anhydrous)N-Acetylmuramyl-tripeptide + H2O -> L-alanine-D-glutamate-meso-2,6-diaminoheptanedioate + N-Acetyl-D-glucosamine(anhydrous)N-Acetylmuramic acid  (cytosol)
   Genes: WP_036386091.1

23. UDP-N-acetylmuramate:L-alanyl-gamma-D-glutamyl-meso-diaminopimelate ligase
   L-alanine-D-glutamate-meso-2,6-diaminoheptanedioate + ATP + UDP-N-acetylmuramate -> ADP + H+ + Phosphate + UDP-N-acetylmuramoyl-L-alanyl-D-gamma-glutamyl-meso-2,6-diaminopimelate  (cytosol)
   Genes: WP_028500568.1

24. N-Acetyl-D-glucosamine(anhydrous)N-Acetylmuramyl-tripeptide beta -1,4-N-acetylglucosaminidase
   N-Acetyl-D-glucosamine(anhydrous)N-Acetylmuramyl-tripeptide + H2O -> N-Acetyl-D-glucosamine + 1,6-anhydrous-N-Acetylmuramyl-tripeptide  (cytosol)
   Genes: WP_028498843.1

25. Anhydrous-N-Acetylmuramyl-tripeptide amidase
   1,6-anhydrous-N-Acetylmuramyl-tripeptide + H2O -> L-alanine-D-glutamate-meso-2,6-diaminoheptanedioate + 1,6-anhydrous-N-Acetylmuramate  (cytosol)
   Genes: WP_036386091.1

26. Murein L,D-endopeptidase (murein5px3p) (periplasm)
   H2O + Two disacharide linked murein units, pentapeptide corsslinked tripeptide (A2pm->A2pm) (middle of chain) -> Two linked disacharide pentapeptide and tripeptide murein units (uncrosslinked, middle of chain)  (periplasm)
   Genes: WP_028498234.1 or WP_028498458.1 or WP_028498459.1 or WP_028499434.1 or WP_028500581.1 or WP_051528994.1

27. Murein lytic transglycosylase (murein4p3p) (periplasm)
   Two linked disacharide tetrapeptide and tripeptide murein units (uncrosslinked, middle of chain) -> N-Acetyl-D-glucosamine(anhydrous)N-Acetylmuramyl-tripeptide + N-Acetyl-D-glucosamine(anhydrous)N-Acetylmuramyl-tetrapeptide  (periplasm)
   Genes: WP_028497689.1 or WP_028498779.1 or WP_028500341.1 or WP_051528898.1 or WP_051528940.1 or WP_051528991.1